Transport in [Lactobacillus] rogosae
Subsystem of Lactobacillus rogosae strain ATCC 27753 (Tjmoutinho/Lactobacillus), a genome-scale metabolic model of [Lactobacillus] rogosae. It holds 82 reactions and 41 genes.
The model file names no subsystems; reactions are grouped by the subsystem or pathway that their identifiers have in BiGG, VMH, KEGG or MetaCyc, so a group may be only a fragment of its pathway.

1. Transport of dicarboxylates, extracellular, EC 2.A.56.-.-
   H+ [extracellular] + Fumarate [extracellular] <=> H+ [cytosol] + Fumarate [cytosol]
   Genes: 706562_._3_._peg_._1298 or 706562_._3_._peg_._1301 or 706562_._3_._peg_._1425 or 706562_._3_._peg_._2247

2. Transport of succinate, extracellular, EC 2.A.56.-.-
   Succinate [extracellular] + H+ [extracellular] <=> Succinate [cytosol] + H+ [cytosol]
   Genes: 706562_._3_._peg_._1298 or 706562_._3_._peg_._1301 or 706562_._3_._peg_._1425 or 706562_._3_._peg_._2247

3. Lead (Pb+2) ABC transporter
   H2O [cytosol] + ATP [cytosol] + Pb [cytosol] => ADP [cytosol] + Phosphate [cytosol] + H+ [cytosol] + Pb [extracellular]
   Genes: 706562_._3_._peg_._1159 or 706562_._3_._peg_._1334 or 706562_._3_._peg_._2000

4. oligopeptide-transporting ATPase, EC 3.6.3.23, 3.A.1.5.-
   H2O [cytosol] + ATP [cytosol] + L-alanylglycine [extracellular] => ADP [cytosol] + Phosphate [cytosol] + H+ [cytosol] + L-alanylglycine [cytosol]
   Genes: 706562_._3_._peg_._1388 or 706562_._3_._peg_._1390

5. Dipeptide transport via ABC system (ala-thr), EC 3.A.1.5.-
   H2O [cytosol] + ATP [cytosol] + ala-L-Thr-L [extracellular] => ADP [cytosol] + Phosphate [cytosol] + H+ [cytosol] + ala-L-Thr-L [cytosol]
   Genes: 706562_._3_._peg_._1388 or 706562_._3_._peg_._1390

6. Dipeptide transport via ABC system (ala-glu), EC 3.A.1.5.-
   H2O [cytosol] + ATP [cytosol] + ala-L-glu-L [extracellular] => ADP [cytosol] + Phosphate [cytosol] + H+ [cytosol] + ala-L-glu-L [cytosol]
   Genes: 706562_._3_._peg_._1388 or 706562_._3_._peg_._1390

7. salicin transport via PEP:Pyr PTS
   Phosphoenolpyruvate [cytosol] + Salicin [extracellular] <=> Pyruvate [cytosol] + Salicin-6P [cytosol]
   Genes: 706562_._3_._peg_._1224 or 706562_._3_._peg_._2008

8. D-glucosamine transport via PEP:Pyr PTS
   Phosphoenolpyruvate [cytosol] + GLUM [extracellular] <=> Pyruvate [cytosol] + D-Glucosamine phosphate [cytosol]
   Genes: 706562_._3_._peg_._1224 or 706562_._3_._peg_._2008

9. D-fructose transport via PEP:Pyr PTS
   Phosphoenolpyruvate [cytosol] + D-Fructose [extracellular] <=> Pyruvate [cytosol] + D-fructose-1-phosphate [cytosol]
   Genes: (706562_._3_._peg_._1224 or 706562_._3_._peg_._2008) and 706562_._3_._peg_._1222 and 706562_._3_._peg_._1222 and 706562_._3_._peg_._1222

10. mannitol transport via PEP:Pyr PTS
   Phosphoenolpyruvate [cytosol] + D-Mannitol [extracellular] <=> Pyruvate [cytosol] + D-mannitol-1-phosphate [cytosol]
   Genes: 706562_._3_._peg_._1224 or 706562_._3_._peg_._2008

11. maltose transport via PEP:Pyr PTS
   Phosphoenolpyruvate [cytosol] + Maltose [extracellular] <=> Pyruvate [cytosol] + maltose-6-phosphate [cytosol]
   Genes: 706562_._3_._peg_._1224 or 706562_._3_._peg_._2008

12. sucrose transport via PEP:Pyr PTS
   Phosphoenolpyruvate [cytosol] + Sucrose [extracellular] <=> Pyruvate [cytosol] + 6-Phosphosucrose [cytosol]
   Genes: 706562_._3_._peg_._1224 or 706562_._3_._peg_._2008

13. Galactitol transport via PEP:Pyr PTS
   Phosphoenolpyruvate [cytosol] + Dulcose [extracellular] <=> Pyruvate [cytosol] + Galactitol 1-phosphate [cytosol]
   Genes: 706562_._3_._peg_._1224 or 706562_._3_._peg_._2008

14. N-Acetyl-D-glucosamine transport via PEP:Pyr PTS
   Phosphoenolpyruvate [cytosol] + N-Acetyl-D-glucosamine [extracellular] <=> Pyruvate [cytosol] + N-Acetyl-D-glucosamine 6-phosphate [cytosol]
   Genes: 706562_._3_._peg_._1224 or 706562_._3_._peg_._2008

15. arbutin transport via PEP:Pyr PTS
   Phosphoenolpyruvate [cytosol] + Ursin [extracellular] <=> Pyruvate [cytosol] + Arbutin-6P [cytosol]
   Genes: 706562_._3_._peg_._1224 or 706562_._3_._peg_._2008

16. D-sorbitol transport via PEP:Pyr PTS
   Phosphoenolpyruvate [cytosol] + Sorbitol [extracellular] <=> Pyruvate [cytosol] + Sorbitol 6-phosphate [cytosol]
   Genes: 706562_._3_._peg_._1224 or 706562_._3_._peg_._2008

17. D-mannose transport via PEP:Pyr PTS
   Phosphoenolpyruvate [cytosol] + D-Mannose [extracellular] <=> Pyruvate [cytosol] + D-mannose-6-phosphate [cytosol]
   Genes: 706562_._3_._peg_._1224 or 706562_._3_._peg_._2008

18. D-glucose transport via PEP:Pyr PTS
   D-Glucose [extracellular] + Phosphoenolpyruvate [cytosol] <=> Pyruvate [cytosol] + D-glucose-6-phosphate [cytosol]
   Genes: 706562_._3_._peg_._1224 or 706562_._3_._peg_._2008

19. trehalose transport via PEP:Pyr PTS
   Phosphoenolpyruvate [cytosol] + TRHL [extracellular] <=> Pyruvate [cytosol] + Trehalose 6-phosphate [cytosol]
   Genes: 706562_._3_._peg_._1224 or 706562_._3_._peg_._2008

20. Na+/Proline-L symporter
   L-Proline [extracellular] + Na+ [extracellular] <=> L-Proline [cytosol] + Na+ [cytosol]
   Genes: 706562_._3_._peg_._336

21. Cadmium-translocating P-type ATPase, EC 3.6.3.3, 3.6.3.46, 3.A.3.-.-
   H2O [cytosol] + ATP [cytosol] + Cd2+ [cytosol] => ADP [cytosol] + Phosphate [cytosol] + H+ [cytosol] + Cd2+ [extracellular]
   Genes: 706562_._3_._peg_._1159 or 706562_._3_._peg_._1334 or 706562_._3_._peg_._2000

22. H2Ot5
   H2O [cytosol] => H2O [extracellular]

23. Na+/glutamate symport
   L-Glutamate [extracellular] + Na+ [extracellular] <=> L-Glutamate [cytosol] + Na+ [cytosol]
   Genes: 706562_._3_._peg_._2474

24. chromate transport out via proton antiport, EC 2.A.51.-.-
   H+ [extracellular] + chromate [cytosol] <=> H+ [cytosol] + chromate [extracellular]
   Genes: 706562_._3_._peg_._1242

25. oligopeptide-transporting ATPase, EC 3.6.3.23, 3.A.1.5.-
   H2O [cytosol] + ATP [cytosol] + Cys-Gly [extracellular] => ADP [cytosol] + Phosphate [cytosol] + H+ [cytosol] + Cys-Gly [cytosol]
   Genes: 706562_._3_._peg_._1388 or 706562_._3_._peg_._1390

26. Ammonia transport via diffusion
   NH3 [extracellular] <=> NH3 [cytosol]
   Genes: 706562_._3_._peg_._1078

27. iron (II) transport via ABC system
   H2O [cytosol] + ATP [cytosol] + Fe2+ [extracellular] => ADP [cytosol] + Phosphate [cytosol] + H+ [cytosol] + Fe2+ [cytosol]
   Genes: 706562_._3_._peg_._1996 or 706562_._3_._peg_._891

28. oligopeptide-transporting ATPase, EC 3.6.3.23, 3.A.1.5.-
   H2O [cytosol] + ATP [cytosol] + Gly-Met [extracellular] => ADP [cytosol] + Phosphate [cytosol] + H+ [cytosol] + Gly-Met [cytosol]
   Genes: 706562_._3_._peg_._1388 or 706562_._3_._peg_._1390

29. phosphate-transporting ATPase, EC 3.6.3.27, 3.A.1.7.-, 7.3.2.1
   H2O [cytosol] + ATP [cytosol] + Phosphate [extracellular] <=> ADP [cytosol] + 2 Phosphate [cytosol] + H+ [cytosol]
   Genes: 706562_._3_._peg_._1752 and 706562_._3_._peg_._1753 and 706562_._3_._peg_._1754 and 706562_._3_._peg_._1755

30. zinc transport via ABC system, EC 3.A.1.15.-, 7.2.2.s
   H2O [cytosol] + ATP [cytosol] + Zn2+ [extracellular] => ADP [cytosol] + Phosphate [cytosol] + Zn2+ [cytosol] + H+ [cytosol]
   Genes: 706562_._3_._peg_._1805

31. oligopeptide-transporting ATPase, EC 3.6.3.23, 3.A.1.5.-
   H2O [cytosol] + ATP [cytosol] + ala-L-asp-L [extracellular] => ADP [cytosol] + Phosphate [cytosol] + H+ [cytosol] + ala-L-asp-L [cytosol]
   Genes: 706562_._3_._peg_._1388 or 706562_._3_._peg_._1390

32. melibiose transport in via symport
   H+ [extracellular] + Melibiose [extracellular] <=> H+ [cytosol] + Melibiose [cytosol]
   Genes: 706562_._3_._peg_._199 or 706562_._3_._peg_._2313 or 706562_._3_._peg_._850

33. Gly-Phe ABC transporters, EC 3.A.1.5.-
   H2O [cytosol] + ATP [cytosol] + Gly-Phe [extracellular] => ADP [cytosol] + Phosphate [cytosol] + H+ [cytosol] + Gly-Phe [cytosol]
   Genes: 706562_._3_._peg_._1388 or 706562_._3_._peg_._1390

34. ferrichrome transport via ABC system
   H2O [cytosol] + ATP [cytosol] + Ferrichrome [extracellular] => ADP [cytosol] + Phosphate [cytosol] + H+ [cytosol] + Ferrichrome [cytosol]
   Genes: 706562_._3_._peg_._179 and 706562_._3_._peg_._180 and 706562_._3_._peg_._182

35. Gly-Cys ABC transporters, EC 3.A.1.5.-
   H2O [cytosol] + ATP [cytosol] + Gly-Cys [extracellular] => ADP [cytosol] + Phosphate [cytosol] + H+ [cytosol] + Gly-Cys [cytosol]
   Genes: 706562_._3_._peg_._1388 or 706562_._3_._peg_._1390

36. oligopeptide-transporting ATPase, EC 3.6.3.23, 3.A.1.5.-
   H2O [cytosol] + ATP [cytosol] + Gly-Gln [extracellular] => ADP [cytosol] + Phosphate [cytosol] + H+ [cytosol] + Gly-Gln [cytosol]
   Genes: 706562_._3_._peg_._1388 or 706562_._3_._peg_._1390

37. riboflavin transport in via proton symport
   H+ [extracellular] + Riboflavin [extracellular] <=> H+ [cytosol] + Riboflavin [cytosol]
   Genes: 706562_._3_._peg_._1596

38. Mg2+-importing ATPase, EC 3.6.3.2, 7.2.2.m
   H2O [cytosol] + ATP [cytosol] + Mg [extracellular] => ADP [cytosol] + Phosphate [cytosol] + H+ [cytosol] + Mg [cytosol]

39. Gly-Try ABC transporters, EC 3.A.1.5.-
   H2O [cytosol] + ATP [cytosol] + Gly-Tyr [extracellular] => ADP [cytosol] + Phosphate [cytosol] + H+ [cytosol] + Gly-Tyr [cytosol]
   Genes: 706562_._3_._peg_._1388 or 706562_._3_._peg_._1390

40. sulfate-transporting ATPase, EC 3.6.3.25
   H2O [cytosol] + ATP [cytosol] + Sulfate [extracellular] => ADP [cytosol] + Phosphate [cytosol] + Sulfate [cytosol] + H+ [cytosol]
   Genes: 706562_._3_._peg_._1285 and 706562_._3_._peg_._1286 and 706562_._3_._peg_._1287 and 706562_._3_._peg_._1288

41. sulfate transport in via proton symport, EC 2.A.53.-.-
   Sulfate [extracellular] + H+ [extracellular] <=> Sulfate [cytosol] + H+ [cytosol]
   Genes: 706562_._3_._peg_._533

42. ATP phosphohydrolase (ferric-ion-transporting), EC 3.6.3.30, 7.2.2.e
   H2O [cytosol] + ATP [cytosol] + fe3 [extracellular] => ADP [cytosol] + Phosphate [cytosol] + H+ [cytosol] + fe3 [cytosol]

43. Proton sodium antiport
   H+ [cytosol] + Na+ [extracellular] <=> H+ [extracellular] + Na+ [cytosol]
   Genes: 706562_._3_._peg_._766 or 706562_._3_._peg_._766

44. Mercury (Hg+2) ABC transporter
   H2O [cytosol] + ATP [cytosol] + Hg2+ [cytosol] => ADP [cytosol] + Phosphate [cytosol] + H+ [cytosol] + Hg2+ [extracellular]
   Genes: 706562_._3_._peg_._1159 or 706562_._3_._peg_._1334 or 706562_._3_._peg_._2000

45. oligopeptide-transporting ATPase, EC 3.6.3.23, 3.A.1.5.-
   H2O [cytosol] + ATP [cytosol] + Ala-Leu [extracellular] => ADP [cytosol] + Phosphate [cytosol] + H+ [cytosol] + Ala-Leu [cytosol]
   Genes: 706562_._3_._peg_._1388 or 706562_._3_._peg_._1390

46. oligopeptide-transporting ATPase, EC 3.6.3.23
   H2O [cytosol] + ATP [cytosol] + gly-asp-L [extracellular] => ADP [cytosol] + Phosphate [cytosol] + H+ [cytosol] + gly-asp-L [cytosol]
   Genes: 706562_._3_._peg_._1388 or 706562_._3_._peg_._1390

47. phosphate transport in/out via three Na+ symporter, EC 2.A.58.-.-
   Phosphate [extracellular] + 3 Na+ [extracellular] <=> Phosphate [cytosol] + 3 Na+ [cytosol]
   Genes: 706562_._3_._peg_._1526 or 706562_._3_._peg_._1758

48. Hypoxanthine ion-coupled transport
   H+ [extracellular] + HYXN [extracellular] <=> H+ [cytosol] + HYXN [cytosol]
   Genes: 706562_._3_._peg_._1339

49. Dipeptide transport via ABC system (gly-pro-L), EC 3.A.1.5.-
   H2O [cytosol] + ATP [cytosol] + gly-pro-L [extracellular] => ADP [cytosol] + Phosphate [cytosol] + H+ [cytosol] + gly-pro-L [cytosol]
   Genes: 706562_._3_._peg_._1388 or 706562_._3_._peg_._1390

50. thiosulfate transport via ABC system, EC 3.6.3.25, 7.3.2.d
   H2O [cytosol] + ATP [cytosol] + H2S2O3 [extracellular] => ADP [cytosol] + Phosphate [cytosol] + H+ [cytosol] + H2S2O3 [cytosol]
   Genes: 706562_._3_._peg_._1285 or 706562_._3_._peg_._1288

51. Gly-Leu ABC transporters, EC 3.A.1.5.-
   H2O [cytosol] + ATP [cytosol] + Gly-Leu [extracellular] => ADP [cytosol] + Phosphate [cytosol] + H+ [cytosol] + Gly-Leu [cytosol]
   Genes: 706562_._3_._peg_._1388 or 706562_._3_._peg_._1390

52. Biotin ABC transporter
   H2O [cytosol] + ATP [cytosol] + BIOT [extracellular] => ADP [cytosol] + Phosphate [cytosol] + H+ [cytosol] + BIOT [cytosol]
   Genes: 706562_._3_._peg_._1509

53. O2 transport via diffusion
   O2 [extracellular] <=> O2 [cytosol]

54. Dipeptide transport via ABC system (gly-glu)
   H2O [cytosol] + ATP [cytosol] + gly-glu-L [extracellular] => ADP [cytosol] + Phosphate [cytosol] + H+ [cytosol] + gly-glu-L [cytosol]
   Genes: 706562_._3_._peg_._1388 or 706562_._3_._peg_._1390

55. oligopeptide-transporting ATPase, EC 3.6.3.23, 3.A.1.5.-
   H2O [cytosol] + ATP [cytosol] + Ala-Gln [extracellular] => ADP [cytosol] + Phosphate [cytosol] + H+ [cytosol] + Ala-Gln [cytosol]
   Genes: 706562_._3_._peg_._1388 or 706562_._3_._peg_._1390

56. Uracil permease, EC 2.A.40.-.-
   H+ [extracellular] + Uracil [extracellular] <=> H+ [cytosol] + Uracil [cytosol]
   Genes: 706562_._3_._peg_._819

57. Dipeptide transport via ABC system (met-ala), EC 3.A.1.5.-
   H2O [cytosol] + ATP [cytosol] + met-L-ala-L [extracellular] => ADP [cytosol] + Phosphate [cytosol] + H+ [cytosol] + met-L-ala-L [cytosol]
   Genes: 706562_._3_._peg_._1388 or 706562_._3_._peg_._1390

58. Dipeptide transport via ABC system (gly-asn), EC 3.A.1.5.-
   H2O [cytosol] + ATP [cytosol] + gly-asn-L [extracellular] => ADP [cytosol] + Phosphate [cytosol] + H+ [cytosol] + gly-asn-L [cytosol]
   Genes: 706562_._3_._peg_._1388 or 706562_._3_._peg_._1390

59. oligopeptide-transporting ATPase, EC 3.6.3.23, 3.A.1.5.-
   H2O [cytosol] + ATP [cytosol] + Ala-His [extracellular] => ADP [cytosol] + Phosphate [cytosol] + H+ [cytosol] + Ala-His [cytosol]
   Genes: 706562_._3_._peg_._1388 or 706562_._3_._peg_._1390

60. CO2 transporter via diffusion
   CO2 [extracellular] <=> CO2 [cytosol]

61. Branched chain amino acid:H+ symporter (Isoleucine)
   H+ [extracellular] + L-Isoleucine [extracellular] => H+ [cytosol] + L-Isoleucine [cytosol]

62. calcium transport in/out via proton antiporter, EC 2.A.19.-.-
   Ca2+ [extracellular] + H+ [cytosol] => Ca2+ [cytosol] + H+ [extracellular]

63. folate transport via proton simport
   H+ [extracellular] + Folate [extracellular] => H+ [cytosol] + Folate [cytosol]

64. ATP-dependent permease AUS1
   Lanosterol [extracellular] => Lanosterol [cytosol]

65. cobalt transport in/out via permease (no H+)
   Co2+ [extracellular] => Co2+ [cytosol]

66. Pantothenate sodium symporter
   PAN [extracellular] + Na+ [extracellular] => PAN [cytosol] + Na+ [cytosol]

67. Menaquinone transport
   Menaquinone 7 [extracellular] => Menaquinone 7 [cytosol]

68. chlorideion transport out via diffusion
   Cl- [extracellular] => Cl- [cytosol]

69. ethanolamine transport in/out via proton symport, EC 2.A.3.5.-
   H+ [extracellular] + Aminoethanol [extracellular] => H+ [cytosol] + Aminoethanol [cytosol]

70. L-lysine reversible transport via proton symport
   L-Lysine [extracellular] + H+ [extracellular] => L-Lysine [cytosol] + H+ [cytosol]

71. Heme transport via ABC system
   H2O [cytosol] + ATP [cytosol] + Heme [extracellular] => ADP [cytosol] + Phosphate [cytosol] + Heme [cytosol] + H+ [cytosol]

72. 4-Hydroxybenzoate transport via proton symport
   H+ [extracellular] + 4-Hydroxybenzoate [extracellular] => H+ [cytosol] + 4-Hydroxybenzoate [cytosol]

73. ammonium transport out via K+ antiport
   NH3 [cytosol] + K+ [extracellular] => NH3 [extracellular] + K+ [cytosol]

74. dTTP reversible uniport
   TTP [extracellular] => TTP [cytosol]

75. M-diaminopimelic acid ABC transport, EC 7.4.2.-
   H2O [cytosol] + ATP [cytosol] + meso-2,6-Diaminopimelate [extracellular] => ADP [cytosol] + Phosphate [cytosol] + H+ [cytosol] + meso-2,6-Diaminopimelate [cytosol]

76. Octadecanoate transport via proton symport
   H+ [extracellular] + ocdca [extracellular] => H+ [cytosol] + ocdca [cytosol]

77. NADH dehydrogenase (demethylmenaquinone-8 & 2.8 protons), EC 1.6.5.3
   NAD [cytosol] + 2.8 H+ [extracellular] + 2-Demethylmenaquinol 8 [cytosol] => NADH [cytosol] + 3.8 H+ [cytosol] + 2-Demethylmenaquinone 8 [cytosol]

78. spermidine transport via ABC system, EC 3.6.3.31
   H2O [cytosol] + ATP [cytosol] + Spermidine [extracellular] => ADP [cytosol] + Phosphate [cytosol] + H+ [cytosol] + Spermidine [cytosol]

79. manganese transport in via proton symport, EC 2.A.55.-.-
   Mn2+ [extracellular] + H+ [extracellular] => Mn2+ [cytosol] + H+ [cytosol]

80. Thiamine transporter
   H+ [extracellular] + Thiamin [extracellular] => H+ [cytosol] + Thiamin [cytosol]

81. Copper transport via ABC system
   H2O [cytosol] + ATP [cytosol] + Cu2+ [extracellular] => ADP [cytosol] + Phosphate [cytosol] + Cu2+ [cytosol] + H+ [cytosol]
   Genes: 706562_._3_._peg_._1159 or 706562_._3_._peg_._1334 or 706562_._3_._peg_._2000

82. Copper-transporting ATPase, EC 3.6.3.-, 3.6.3.4, 3.A.3.-.-
   H2O [cytosol] + ATP [cytosol] + Cu2+ [cytosol] => ADP [cytosol] + Phosphate [cytosol] + Cu2+ [extracellular] + H+ [cytosol]
   Genes: 706562_._3_._peg_._1159 or 706562_._3_._peg_._1334 or 706562_._3_._peg_._2000